# RNA biosynthesis > transcriptional regulation > transcription factor (NAC)

Organism: Miscanthus sinensis
Source: MapMan bin assignment (PLAZA 5.0)

Genes assigned to this bin (247):
Misin01G023700, Misin01G032100, Misin01G037700, Misin01G153600, Misin01G157900, Misin01G226900, Misin01G273400, Misin01G275300, Misin01G299600, Misin01G342000, Misin01G367500, Misin01G367800, Misin01G432600, Misin01G494200, Misin01G501300, Misin01G506400, Misin02G018600, Misin02G019400, Misin02G023100, Misin02G048900, Misin02G141400, Misin02G146000, Misin02G218900, Misin02G265200, Misin02G286800,
Misin02G356000, Misin02G359000, Misin02G485800, Misin02G499400, Misin02G506300, Misin03G018100, Misin03G063600, Misin03G078100, Misin03G164500, Misin03G165300, Misin03G203500, Misin03G209100, Misin03G214700, Misin03G220900, Misin03G252400, Misin03G257000, Misin03G257100, Misin03G302200, Misin03G364100, Misin04G022000, Misin04G042200, Misin04G083600, Misin04G182500, Misin04G192000, Misin04G193400,
Misin04G232700, Misin04G234100, Misin04G242600, Misin04G272900, Misin04G273000, Misin04G277600, Misin04G398400, Misin04G398900, Misin05G005800, Misin05G036900, Misin05G089200, Misin05G089800, Misin05G092000, Misin05G092200, Misin05G118600, Misin05G217900, Misin05G218000, Misin05G218200, Misin05G220900, Misin05G281800, Misin05G282100, Misin05G285700, Misin05G308400, Misin05G309800, Misin05G327600,
Misin05G362100, Misin05G389800, Misin05G395100, Misin05G407400, Misin06G051200, Misin06G053700, Misin06G093600, Misin06G100800, Misin06G217100, Misin06G217200, Misin06G217300, Misin06G220200, Misin06G300300, Misin06G301900, Misin06G327200, Misin06G349300, Misin06G351600, Misin06G374300, Misin06G405000, Misin07G109700, Misin07G134600, Misin07G165900, Misin07G194900, Misin07G195200, Misin07G231300,
Misin07G233400, Misin07G249700, Misin07G261200, Misin07G271400, Misin07G301800, Misin07G304200, Misin07G357800, Misin07G382300, Misin07G411200, Misin07G425100, Misin07G481000, Misin07G534800, Misin07G547600, Misin08G107300, Misin08G137000, Misin08G164000, Misin08G182400, Misin08G207000, Misin08G220200, Misin08G270800, Misin08G318600, Misin09G002600, Misin09G002700, Misin09G016700, Misin09G041800,
Misin09G049100, Misin09G053900, Misin09G117200, Misin09G133400, Misin09G174600, Misin09G210400, Misin10G010200, Misin10G010300, Misin10G014500, Misin10G025800, Misin10G046000, Misin10G051500, Misin11G084000, Misin11G090400, Misin11G097300, Misin11G111900, Misin11G114200, Misin11G114300, Misin11G143200, Misin11G156500, Misin11G170400, Misin11G215200, Misin11G268100, Misin12G086100, Misin12G092300,
Misin12G102800, Misin12G106800, Misin12G118000, Misin12G120100, Misin12G120200, Misin12G143700, Misin12G148500, Misin12G158800, Misin12G176600, Misin12G202300, Misin13G008600, Misin13G010600, Misin13G030900, Misin13G056900, Misin13G112200, Misin13G114500, Misin13G145100, Misin13G156000, Misin13G160800, Misin14G020600, Misin14G023200, Misin14G058200, Misin14G085900, Misin14G114600, Misin14G160500,
Misin15G004200, Misin15G004300, Misin15G005800, Misin15G008300, Misin15G037300, Misin15G061000, Misin15G093800, Misin15G107000, Misin15G152300, Misin15G175500, Misin16G078800, Misin16G117100, Misin16G141400, Misin16G144500, Misin16G145900, Misin16G149900, Misin16G193700, Misin16G227700, Misin16G245200, Misin17G085700, Misin17G086100, Misin17G097200, Misin17G124400, Misin17G143800, Misin17G145400,
Misin17G157400, Misin17G194900, Misin17G240600, Misin17G255700, Misin18G040200, Misin18G098700, Misin18G118800, Misin18G154700, Misin18G165900, Misin18G228700, Misin18G265100, Misin18G276200, Misin19G001800, Misin19G003800, Misin19G006900, Misin19G085600, Misin19G098600, Misin19G117200, Misin19G150700, Misin19G160300, Misin19G257400, MisinT003000, MisinT003100, MisinT023400, MisinT039500,
MisinT063000, MisinT082700, MisinT174500, MisinT209700, MisinT233400, MisinT240000, MisinT268900, MisinT282300, MisinT293900, MisinT320400, MisinT342700, MisinT401300, MisinT406100, MisinT412800, MisinT434600, MisinT486200, MisinT495500, MisinT504500, MisinT507400, MisinT530100, MisinT540400, MisinT552600

Identifier: 15.5.17
Parent bin: RNA biosynthesis > transcriptional regulation
